IMP biosynthesis via salvage pathway in Desulfotalea psychrophila LSv54

Class: Purine metabolism. Proteins placed by automatic annotation (unreviewed entries).

Sub-pathway: IMP from hypoxanthine
Step 1 of 1: hypoxanthine phosphoribosyltransferase (EC 2.4.2.8). Genes: DP0449 (Q6AR46)
  IMP + diphosphate = hypoxanthine + 5-phospho-alpha-D-ribose 1-diphosphate [RHEA:17973]
  GMP + diphosphate = guanine + 5-phospho-alpha-D-ribose 1-diphosphate [RHEA:25424]
